Organism: Trifolium pratense
Source: MapMan bin assignment (PLAZA 5.0)

Genes assigned to this bin (1):
- TPR.G38023

MapMan bin: RNA processing > RNA modification > acetylation > adaptor protein
Identifier: 16.5.9.2
Parent bin: RNA processing > RNA modification > acetylation
